Organism: Avicennia marina
Source: MapMan bin assignment (PLAZA 5.0)

Clade A (12):
MSTRG.10536, MSTRG.10968, MSTRG.11927, MSTRG.14072, MSTRG.1693, MSTRG.19486, MSTRG.25973, MSTRG.26449, MSTRG.266, MSTRG.27037, MSTRG.8274, MSTRG.9509

Clade J (2):
MSTRG.18266, MSTRG.21529

Clade B (4):
MSTRG.8944, MSTRG.9677, MSTRG.13345, MSTRG.8341

Clade C (10):
MSTRG.10092, MSTRG.10261, MSTRG.13761, MSTRG.17833, MSTRG.18583, MSTRG.19084, MSTRG.1966, MSTRG.21796, MSTRG.3921, MSTRG.5667

Clade D (11):
MSTRG.10846, MSTRG.16693, MSTRG.16925, MSTRG.19124, MSTRG.19908, MSTRG.19981, MSTRG.20204, MSTRG.26738, MSTRG.27631, MSTRG.5460, MSTRG.9189

Clade E (11):
MSTRG.5538, MSTRG.16123, MSTRG.331, MSTRG.13055, MSTRG.8207, MSTRG.14199, MSTRG.5124, MSTRG.27394, MSTRG.7049, MSTRG.27967, MSTRG.11671

Clade F (11):
MSTRG.10480, MSTRG.11796, MSTRG.13956, MSTRG.16586, MSTRG.20295, MSTRG.22387, MSTRG.25818, MSTRG.26506, MSTRG.27800, MSTRG.6823, MSTRG.8494

Clade G (10):
MSTRG.24919, MSTRG.6087, MSTRG.21749, MSTRG.21719, MSTRG.24834, MSTRG.11747, MSTRG.18071, MSTRG.24504, MSTRG.22091, MSTRG.25863

Clade H (5):
MSTRG.1339, MSTRG.13549, MSTRG.24328, MSTRG.27961, MSTRG.5127

Clade I (4):
MSTRG.11190 MSTRG.11784 MSTRG.1630 MSTRG.25829

MapMan bin: Protein modification > phosphorylation > protein serine/threonine phosphatase superfamily > PPM/PP2C Mn/Mg-dependent phosphatase families
Identifier: 18.4.25.2
Parent bin: Protein modification > phosphorylation > protein serine/threonine phosphatase superfamily
Child terms with annotated genes: Protein modification > phosphorylation > protein serine/threonine phosphatase superfamily > PPM/PP2C Mn/Mg-dependent phosphatase families > clade A phosphatase (12); Protein modification > phosphorylation > protein serine/threonine phosphatase superfamily > PPM/PP2C Mn/Mg-dependent phosphatase families > clade J phosphatase (2); Protein modification > phosphorylation > protein serine/threonine phosphatase superfamily > PPM/PP2C Mn/Mg-dependent phosphatase families > clade B phosphatase (4); Protein modification > phosphorylation > protein serine/threonine phosphatase superfamily > PPM/PP2C Mn/Mg-dependent phosphatase families > clade C phosphatase (10); Protein modification > phosphorylation > protein serine/threonine phosphatase superfamily > PPM/PP2C Mn/Mg-dependent phosphatase families > clade D phosphatase (11); Protein modification > phosphorylation > protein serine/threonine phosphatase superfamily > PPM/PP2C Mn/Mg-dependent phosphatase families > clade E phosphatase (11); Protein modification > phosphorylation > protein serine/threonine phosphatase superfamily > PPM/PP2C Mn/Mg-dependent phosphatase families > clade F phosphatase (11); Protein modification > phosphorylation > protein serine/threonine phosphatase superfamily > PPM/PP2C Mn/Mg-dependent phosphatase families > clade G phosphatase (DBP) (10); Protein modification > phosphorylation > protein serine/threonine phosphatase superfamily > PPM/PP2C Mn/Mg-dependent phosphatase families > clade H phosphatase (5); Protein modification > phosphorylation > protein serine/threonine phosphatase superfamily > PPM/PP2C Mn/Mg-dependent phosphatase families > clade I phosphatase (4)
